Organism: Gossypium hirsutum
Source: MapMan bin assignment (PLAZA 5.0)

Component (3):
Gohir.A12G215866, Gohir.A12G215932, Gohir.D12G218532

Component (2):
Gohir.A04G013900, Gohir.D05G372400

MapMan bin: Cell cycle organisation > mitosis and meiosis > meiotic recombination > meiotic crossover > class I interference-sensitive crossover pathway > MSH4-MSH5 Holliday junction stabilizing heterodimer
Identifier: 13.3.5.5.1.2
Parent bin: Cell cycle organisation > mitosis and meiosis > meiotic recombination > meiotic crossover > class I interference-sensitive crossover pathway
Child terms with annotated genes: Cell cycle organisation > mitosis and meiosis > meiotic recombination > meiotic crossover > class I interference-sensitive crossover pathway > MSH4-MSH5 Holliday junction stabilizing heterodimer > component MSH4 (3); Cell cycle organisation > mitosis and meiosis > meiotic recombination > meiotic crossover > class I interference-sensitive crossover pathway > MSH4-MSH5 Holliday junction stabilizing heterodimer > component MSH5 (2)
